FMN biosynthesis in Methylophaga muralis

Class: Cofactor biosynthesis. Proteins placed by automatic annotation (unreviewed entries).

Sub-pathway: FMN from riboflavin (ATP route)
Step 1 of 1: riboflavin kinase (EC 2.7.1.26); FAD synthase (EC 2.7.7.2). Genes: ribF (A9E74_01153, A0A1E3GUP3)
  riboflavin + ATP = FMN + ADP + H(+) [RHEA:14357]
  FMN + ATP + H(+) = FAD + diphosphate [RHEA:17237]
